Pathway: One carbon pool by folate - Candidatus Mycobacterium wuenschmannii
KEGG pathway mwu00670
Organism: Candidatus Mycobacterium wuenschmannii (Prokaryotes > Bacteria > Actinomycetota > Mycobacterium)
Derived from the reference map by orthology, which does not show that the pathway is active here.
Class: Metabolism > Metabolism of cofactors and vitamins

C1-unit interconversion, prokaryotes (module M00140, partly present)
1) Tetrahydrofolate <=> 5,10-Methylenetetrahydrofolate. 5,10-Methylenetetrahydrofolate + Glycine + H2O <=> Tetrahydrofolate + L-Serine (R00945, EC 2.1.2.1). Catalysed by glycine hydroxymethyltransferase: glyA (PT015_11830).
2) 5,10-Methylenetetrahydrofolate <=> 5,10-Methenyltetrahydrofolate. 5,10-Methylenetetrahydrofolate + NADP+ <=> 5,10-Methenyltetrahydrofolate + NADPH (R01220, EC 1.5.1.5). Catalysed by methylenetetrahydrofolate dehydrogenase (NADP+) / methenyltetrahydrofolate cyclohydrolase: PT015_23325.
3) 5,10-Methenyltetrahydrofolate <=> 10-Formyltetrahydrofolate. 5,10-Methenyltetrahydrofolate + H2O <=> 10-Formyltetrahydrofolate + H+ (R01655, EC 3.5.4.9). Catalysed by methylenetetrahydrofolate dehydrogenase (NADP+) / methenyltetrahydrofolate cyclohydrolase: PT015_23325.
4) 10-Formyltetrahydrofolate <=> Tetrahydrofolate. Reaction R00943. No gene is listed for this step.

Further reactions
- 5-Methyltetrahydrofolate <=> Tetrahydrofolate. 5-Methyltetrahydrofolate + L-Homocysteine <=> Tetrahydrofolate + L-Methionine (R00946, EC 2.1.1.13). Catalysed by 5-methyltetrahydrofolate--homocysteine methyltransferase: metH (PT015_06765).
- Tetrahydrofolate <=> 5,10-Methylenetetrahydrofolate. [Protein]-S8-aminomethyldihydrolipoyllysine + Tetrahydrofolate <=> Dihydrolipoylprotein + 5,10-Methylenetetrahydrofolate + Ammonia (R04125, EC 2.1.2.10). Catalysed by glycine cleavage system T protein (aminomethyltransferase): gcvT (PT015_07200).
- 5,10-Methylenetetrahydrofolate <=> Dihydrofolate. dUMP + 5,10-Methylenetetrahydrofolate <=> Dihydrofolate + dTMP (R02101, EC 2.1.1.45). Catalysed by thymidylate synthase: PT015_02395.
- Dihydrofolate <=> Tetrahydrofolate. Tetrahydrofolate + NAD+ <=> Dihydrofolate + NADH + H+ (R00936, EC 1.5.1.3). Catalysed by dihydrofolate reductase: PT015_02400.
- Dihydrofolate <=> Tetrahydrofolate. Tetrahydrofolate + NADP+ <=> Dihydrofolate + NADPH + H+ (R00939, EC 1.5.1.3). Catalysed by dihydrofolate reductase: PT015_02400.
- 5,10-Methylenetetrahydrofolate <=> Tetrahydrofolate. 5,10-Methylenetetrahydrofolate + dUMP + NADPH + H+ <=> Tetrahydrofolate + dTMP + NADP+ (R06613, EC 2.1.1.148). Catalysed by thymidylate synthase (FAD): thyX (PT015_02440).
- 5,10-Methenyltetrahydrofolate => Folinic acid. Folinic acid <=> 5,10-Methenyltetrahydrofolate + H2O (R02300, EC 2.1.2.10). Catalysed by glycine cleavage system T protein (aminomethyltransferase): gcvT.
- Folinic acid => 5,10-Methenyltetrahydrofolate. ATP + Folinic acid + H+ <=> ADP + Orthophosphate + 5,10-Methenyltetrahydrofolate (R02301, EC 6.3.3.2). Catalysed by 5-formyltetrahydrofolate cyclo-ligase: PT015_12670.
- 5,10-Methenyltetrahydrofolate => Tetrahydrofolate. 5'-Phosphoribosylglycinamide + 5,10-Methenyltetrahydrofolate + H2O <=> 5'-Phosphoribosyl-N-formylglycinamide + Tetrahydrofolate (R04326, EC 2.1.2.2). Catalysed by phosphoribosylglycinamide formyltransferase 1: purN (PT015_12835).
- 10-Formyltetrahydrofolate => Tetrahydrofolate. L-Methionyl-tRNA + 10-Formyltetrahydrofolate <=> Tetrahydrofolate + N-Formylmethionyl-tRNA (R03940, EC 2.1.2.9). Catalysed by methionyl-tRNA formyltransferase: fmt (PT015_03725).
- 10-Formyltetrahydrofolate <=> Tetrahydrofolate. 10-Formyltetrahydrofolate + 5'-Phosphoribosylglycinamide <=> Tetrahydrofolate + 5'-Phosphoribosyl-N-formylglycinamide (R04325, EC 2.1.2.2). Catalysed by phosphoribosylglycinamide formyltransferase 1: purN.
- 10-Formyltetrahydrofolate <=> Tetrahydrofolate. 10-Formyltetrahydrofolate + 1-(5'-Phosphoribosyl)-5-amino-4-imidazolecarboxamide <=> Tetrahydrofolate + 1-(5'-Phosphoribosyl)-5-formamido-4-imidazolecarboxamide (R04560, EC 2.1.2.3). Catalysed by phosphoribosylaminoimidazolecarboxamide formyltransferase / IMP cyclohydrolase: purH (PT015_12830), PT015_13445.
- Folate => Tetrahydrofolate. Tetrahydrofolate + 2 NAD+ <=> Folate + 2 NADH + 2 H+ (R00937, EC 1.5.1.3). Catalysed by dihydrofolate reductase: PT015_02400.
- Folate => Tetrahydrofolate. Tetrahydrofolate + 2 NADP+ <=> Folate + 2 NADPH + 2 H+ (R00940, EC 1.5.1.3). Catalysed by dihydrofolate reductase: PT015_02400.
- Folate <=> Dihydrofolate. Dihydrofolate + NAD+ <=> Folate + NADH + H+ (R02235, EC 1.5.1.3). Catalysed by dihydrofolate reductase: PT015_02400.
- Folate <=> Dihydrofolate. Dihydrofolate + NADP+ <=> Folate + NADPH + H+ (R02236, EC 1.5.1.3). Catalysed by dihydrofolate reductase: PT015_02400.

Modules complete in this genome
- Methionine degradation (M00035)
- Glycine cleavage system (M00621)
